Organism: Salinibacter ruber M8, genome GCF_000090405.2 (Other_Bacteria); 6 of 10 orthologous groups of one pathway present.

- ThrA, Homoserine dehydrogenase (COG0460; EC 1.1.1.3): SRM_RS03320 (WP_148278362.1, 374 aa), SRM_RS04675 (WP_013061294.1, 821 aa)
  (1) L-homoserine + NAD(+) = L-aspartate 4-semialdehyde + NADH + H(+). (2) L-homoserine + NADP(+) = L-aspartate 4-semialdehyde + NADPH + H(+)
- MetC, Cystathionine gamma-synthase (COG0626; EC 2.5.1.48): SRM_RS07000 (WP_013061693.1, 408 aa), SRM_RS08095 (WP_013061882.1, 382 aa), SRM_RS13230 (WP_051010857.1, 398 aa)
  O-succinyl-L-homoserine + L-cysteine = L,L-cystathionine + succinate + H(+)
- MET2, Homoserine O-acetyltransferase (COG2021; EC 2.3.1.31): SRM_RS03310 (WP_013061011.1, 352 aa)
  L-homoserine + acetyl-CoA = O-acetyl-L-homoserine + CoA
- MET17, O-acetylhomoserine sulfhydrylase (COG2873; EC 2.5.1.49): SRM_RS03305 (WP_231847309.1, 456 aa)
  O-acetyl-L-homoserine + methanethiol = L-methionine + acetate + H(+)
- MetE, Methionine synthase II (cobalamin-independent) (COG0620; EC 2.1.1.14): SRM_RS05885 (WP_011403683.1, 356 aa), SRM_RS07590 (WP_013061793.1, 769 aa)
  5-methyltetrahydropteroyltri-L-glutamate + L-homocysteine = tetrahydropteroyltri-L-glutamate + L-methionine
- MetK, S-adenosylmethionine synthetase (COG0192; EC 2.5.1.6): SRM_RS15220 (WP_013062892.1, 386 aa)
  L-methionine + ATP + H2O = S-adenosyl-L-methionine + phosphate + diphosphate
Not found in this genome: MetA (COG1897), MetH1 (COG0646), MetH2 (COG1410), MetK2 (COG1812)

Pathway or system: Methionine biosynthesis.
